EMBL GEMs Atopobium fossor DSM 15642: Threonine and Lysine Metabolism
Organism: Atopobium fossor DSM 15642
10 reactions and 8 genes.
The model file names no subsystems; reactions are grouped by the subsystem or pathway that their identifiers have in BiGG, VMH, KEGG or MetaCyc, so a group may be only a fragment of its pathway.

1. Aspartate kinase (ASPK), EC 2.7.2.4
   L-Aspartate + ATP <-> 4-Phospho-L-aspartate + ADP  (cytosol)
   Genes: WP_028264042.1

2. Aspartate-semialdehyde dehydrogenase (ASAD), EC 1.2.1.11
   L-Aspartate 4-semialdehyde + Nicotinamide adenine dinucleotide phosphate + Phosphate <-> 4-Phospho-L-aspartate + H+ + Nicotinamide adenine dinucleotide phosphate - reduced  (cytosol)
   Genes: WP_028264043.1

3. Homoserine dehydrogenase (NADPH) (HSDy), EC 1.1.1.3
   L-Homoserine + Nicotinamide adenine dinucleotide phosphate <-> L-Aspartate 4-semialdehyde + H+ + Nicotinamide adenine dinucleotide phosphate - reduced  (cytosol)
   Genes: WP_028264041.1

4. Dihydrodipicolinate synthase (DHDPS)
   L-Aspartate 4-semialdehyde + Pyruvate -> 2,3-Dihydrodipicolinate + H+ + 2 H2O  (cytosol)
   Genes: WP_028264450.1

5. Homoserine kinase (HSK), EC 2.7.1.39
   ATP + L-Homoserine -> ADP + H+ + O-Phospho-L-homoserine  (cytosol)
   Genes: WP_035425389.1

6. Threonine synthase (THRS), EC 4.2.3.1
   H2O + O-Phospho-L-homoserine -> Phosphate + L-Threonine  (cytosol)
   Genes: WP_028264040.1

7. Succinyl-diaminopimelate desuccinylase (SDPDS), EC 3.5.1.18
   H2O + N-Succinyl-LL-2,6-diaminoheptanedioate -> LL-2,6-Diaminoheptanedioate + Succinate  (cytosol)
   Genes: WP_028264539.1 or WP_028264540.1

8. Diaminopimelate epimerase (DAPE), EC 5.1.1.7
   LL-2,6-Diaminoheptanedioate <-> Meso-2,6-Diaminoheptanedioate  (cytosol)

9. Succinyldiaminopimelate transaminase (SDPTA), EC 2.6.1.17
   2-Oxoglutarate + N-Succinyl-LL-2,6-diaminoheptanedioate <-> L-Glutamate + N-Succinyl-2-L-amino-6-oxoheptanedioate  (cytosol)

10. Tetrahydrodipicolinate succinylase (THDPS), EC 2.3.1.117
   H2O + Succinyl-CoA + 2,3,4,5-Tetrahydrodipicolinate -> Coenzyme A + N-Succinyl-2-L-amino-6-oxoheptanedioate  (cytosol)

Genes: WP_028264043.1, WP_028264042.1, WP_028264450.1, WP_028264041.1, WP_035425389.1, WP_028264539.1, WP_028264540.1, WP_028264040.1